Organism: Salvia bowleyana
Source: MapMan bin assignment (PLAZA 5.0)

Genes assigned to this bin (1):
- SalBow2G2824

MapMan bin: Cell cycle organisation > cytokinesis > phragmoplast disassembly > NACK-PQR signalling pathway > MAPKK-kinase (NPK/ANP)
Identifier: 13.4.4.1.2
Parent bin: Cell cycle organisation > cytokinesis > phragmoplast disassembly > NACK-PQR signalling pathway
